# Nicotinate and nicotinamide metabolism - Dyella thiooxydans
KEGG pathway dtx00760
Organism: Dyella thiooxydans (Prokaryotes > Bacteria > other Gammaproteobacteria > Dyella)
Projected from a reference pathway through KEGG orthologs, so not all of it need apply to this organism.
Class: Metabolism > Metabolism of cofactors and vitamins

NAD biosynthesis, aspartate => quinolinate => NAD (module M00115, partly present)
1) L-Aspartate => Iminoaspartate. Reaction R00481 or R07410 or R07407. No gene is listed for this step.
2) Iminoaspartate => Quinolinate. Reaction R04292. No gene is listed for this step.
3) Quinolinate => Nicotinate D-ribonucleotide. Nicotinate D-ribonucleotide + Diphosphate + CO2 <=> Quinolinate + 5-Phospho-alpha-D-ribose 1-diphosphate (R03348, EC 2.4.2.19). Catalysed by nicotinate-nucleotide pyrophosphorylase (carboxylating): ATSB10_20840.
4) Nicotinate D-ribonucleotide <=> Deamino-NAD+. ATP + Nicotinate D-ribonucleotide <=> Diphosphate + Deamino-NAD+ (R03005, EC 2.7.7.1, 2.7.7.18). Catalysed by nicotinate-nucleotide adenylyltransferase: ATSB10_17080; bifunctional NMN adenylyltransferase/nudix hydrolase: ATSB10_30130.
5) Deamino-NAD+ => NAD+. ATP + Deamino-NAD+ + Ammonia <=> AMP + Diphosphate + NAD+ (R00189, EC 6.3.1.5). Catalysed by NAD+ synthase: ATSB10_04750. Alternatively: ATP + Deamino-NAD+ + L-Glutamine + H2O <=> AMP + Diphosphate + NAD+ + L-Glutamate (R00257, EC 6.3.5.1). Catalysed by NAD+ synthase (glutamine-hydrolysing): ATSB10_10590.

Further reactions
- Succinate semialdehyde => Succinate. Succinate semialdehyde + NAD+ + H2O <=> Succinate + NADH + H+ (R00713, EC 1.2.1.16). Catalysed by succinate-semialdehyde dehydrogenase / glutarate-semialdehyde dehydrogenase: ATSB10_02660.
- Succinate semialdehyde => Succinate. Succinate semialdehyde + NADP+ + H2O <=> Succinate + NADPH + H+ (R00714, EC 1.2.1.16, 1.2.1.79). Catalysed by succinate-semialdehyde dehydrogenase / glutarate-semialdehyde dehydrogenase: ATSB10_02660.
- Nicotinate D-ribonucleotide <=> Nicotinate. Nicotinate D-ribonucleotide + Diphosphate + ADP + Orthophosphate <=> Nicotinate + 5-Phospho-alpha-D-ribose 1-diphosphate + ATP + H2O + H+ (R01724, EC 6.3.4.21). Catalysed by nicotinate phosphoribosyltransferase: ATSB10_13090.
- Nicotinate D-ribonucleotide => Nicotinate D-ribonucleoside. Nicotinate D-ribonucleotide + H2O <=> Nicotinate D-ribonucleoside + Orthophosphate (R03346, EC 3.1.3.5). Catalysed by 5'-nucleotidase: ATSB10_11480; 5'/3'-nucleotidase: ATSB10_07990.
- Deamino-NAD+ => Nicotinate D-ribonucleotide. Deamino-NAD+ + H2O <=> AMP + Nicotinate D-ribonucleotide (R03004, EC 3.6.1.22, 3.6.1.9). Catalysed by NAD+ diphosphatase: ATSB10_27300; nucleoside triphosphate diphosphatase: ATSB10_21550.
- Nicotinamide => Nicotinate. Nicotinamide + H2O <=> Nicotinate + Ammonia (R01268, EC 3.5.1.19). Catalysed by nicotinamidase/pyrazinamidase: ATSB10_35090.
- NAD+ => Nicotinamide D-ribonucleotide. NAD+ + H2O <=> AMP + Nicotinamide D-ribonucleotide (R00103, EC 3.6.1.22, 3.6.1.9). Catalysed by NAD+ diphosphatase: ATSB10_27300; nucleoside triphosphate diphosphatase: ATSB10_21550.
- Nicotinamide D-ribonucleotide <=> NAD+. ATP + Nicotinamide D-ribonucleotide <=> Diphosphate + NAD+ (R00137, EC 2.7.7.1, 2.7.7.18). Catalysed by nicotinate-nucleotide adenylyltransferase: ATSB10_17080; bifunctional NMN adenylyltransferase/nudix hydrolase: ATSB10_30130.
- NAD+ => NADP+. ATP + NAD+ <=> ADP + NADP+ (R00104, EC 2.7.1.23). Catalysed by NAD+ kinase: ATSB10_11490.
- NAD+ <=> NADP+. NADPH + NAD+ + H+ <=> NADP+ + NADH + H+ (R13176, EC 7.1.1.1). Catalysed by proton-translocating NAD(P)+ transhydrogenase subunit alpha: ATSB10_19750, ATSB10_19790; proton-translocating NAD(P)+ transhydrogenase subunit beta: ATSB10_19740.
- Nicotinamide D-ribonucleotide <=> Nicotinamide. Nicotinamide D-ribonucleotide + Diphosphate <=> Nicotinamide + 5-Phospho-alpha-D-ribose 1-diphosphate (R01271, EC 2.4.2.12). Catalysed by nicotinamide phosphoribosyltransferase: ATSB10_30140.
- Nicotinamide D-ribonucleotide => Nicotinate D-ribonucleotide. Nicotinamide D-ribonucleotide + H2O <=> Nicotinate D-ribonucleotide + Ammonia (R02322, EC 3.5.1.42). Catalysed by nicotinamide-nucleotide amidase: ATSB10_12660.
- Nicotinamide D-ribonucleotide => Nicotinamide-beta-riboside. Nicotinamide D-ribonucleotide + H2O <=> Nicotinamide-beta-riboside + Orthophosphate (R02323, EC 3.1.3.5). Catalysed by 5'-nucleotidase: ATSB10_11480; 5'/3'-nucleotidase: ATSB10_07990.
